A KEGG organism pathway
Organism: Tachysurus fulvidraco (yellow catfish) (Eukaryotes > Animals > Fishes > Siluriformes)
The steps and any description are KEGG's general ones. This genome's genes are matched to them by orthology.

[Genes]
  cdk7 (113637747): cyclin-dependent kinase 7 [K02202; EC 2.7.11.22, 2.7.11.23]
  pole (113653384): DNA polymerase epsilon catalytic subunit A [K02324; EC 2.7.7.7]
  pole2 (113651183): DNA polymerase epsilon subunit 2 [K02325; EC 2.7.7.7]
  pole3 (113655080): DNA polymerase epsilon subunit 3 [K02326; EC 2.7.7.7]
  pold1 (113641171): DNA polymerase delta catalytic subunit [K02327; EC 2.7.7.7]
  pold2 (113656822): DNA polymerase delta subunit 2 [K02328]
  polr2a (113655046): DNA-directed RNA polymerase II subunit RPB1 [K03006; EC 2.7.7.6]
  polr2l (113646183): DNA-directed RNA polymerases I, II, and III subunit RPABC5 [K03007]
  polr2j (113663428): DNA-directed RNA polymerase II subunit RPB11-a [K03008]
  polr2k (113649565): DNA-directed RNA polymerases I, II, and III subunit RPABC4 [K03009]
  polr2b (113637503): DNA-directed RNA polymerase II subunit RPB2 [K03010; EC 2.7.7.6]
  polr2c (113635891): DNA-directed RNA polymerase II subunit RPB3 [K03011]
  polr2d (113658416): DNA-directed RNA polymerase II subunit RPB4 [K03012]
  polr2ea (113645120): DNA-directed RNA polymerases I, II, and III subunit RPABC1 [K03013]
  113664066: DNA-directed RNA polymerases I, II, and III subunit RPABC2 [K03014]
  125145080: DNA-directed RNA polymerases I, II, and III subunit RPABC2 [K03014]
  polr2g (113635821): DNA-directed RNA polymerase II subunit RPB7 [K03015]
  polr2h (113650023): DNA-directed RNA polymerases I, II, and III subunit RPABC3 [K03016]
  polr2i (113633933): DNA-directed RNA polymerase II subunit RPB9 [K03017]
  gtf2h1 (113654049): general transcription factor IIH subunit 1 [K03141]
  125145311: general transcription factor IIH subunit 1-like [K03141]
  gtf2h2 (113639747): general transcription factor IIH subunit 2 [K03142]
  gtf2h3 (113642253): general transcription factor IIH subunit 3 isoform X2 [K03143]
  gtf2h4 (113634766): general transcription factor IIH subunit 4 [K03144]
  pold3 (113651971): DNA polymerase delta subunit 3 [K03504]
  pold4 (113642481): DNA polymerase delta subunit 4 [K03505]
  pole4 (113657934): DNA polymerase epsilon subunit 4 [K03506; EC 2.7.7.7]
  rbx1 (113640136): E3 ubiquitin-protein ligase RBX1 [K03868; EC 2.3.2.32]
  pcna (113660869): proliferating cell nuclear antigen [K04802]
  ccnh (113637622): cyclin-H [K06634]
  rpa1 (113643510): replication protein A 70 kDa DNA-binding subunit [K07466]
  ercc8 (113634289): DNA excision repair protein ERCC-8 isoform X1 [K10570]
  cul4b (113635685): cullin-4B isoform X1 [K10609]
  cul4a (113648880): cullin-4A [K10609]
  ddb1 (113641447): DNA damage-binding protein 1 [K10610]
  rpa2 (113644653): replication protein A 32 kDa subunit isoform X2 [K10739]
  113654688: replication protein A 32 kDa subunit-like isoform X1 [K10739]
  rpa3 (113658991): replication protein A 14 kDa subunit [K10740]
  lig1 (113634358): DNA ligase 1 [K10747; EC 6.5.1.1, 6.5.1.6, 6.5.1.7]
  rfc1 (113660733): replication factor C subunit 1 isoform X1 [K10754]
  rfc4 (113646650): replication factor C subunit 4 [K10755]
  rfc2 (113649721): replication factor C subunit 2 [K10755]
  rfc3 (113638189): replication factor C subunit 3 [K10756]
  rfc5 (113653349): replication factor C subunit 5 isoform X1 [K10756]
  xpc (113634852): DNA repair protein complementing XP-C cells [K10838]
  rad23b (113638604): UV excision repair protein RAD23 homolog B isoform X1 [K10839]
  rad23ab (113651087): RAD23 homolog A, nucleotide excision repair protein b [K10839]
  cetn2 (113647796): centrin-1 [K10840]
  ercc6 (113639927): DNA excision repair protein ERCC-6 isoform X1 [K10841]
  mnat1 (113655711): CDK-activating kinase assembly factor MAT1 [K10842]
  ercc3 (113651070): general transcription and DNA repair factor IIH helicase subunit XPB [K10843; EC 5.6.2.4]
  ercc2 (113643656): general transcription and DNA repair factor IIH helicase subunit XPD [K10844; EC 5.6.2.3]
  gtf2h5 (113650528): general transcription factor IIH subunit 5 [K10845]
  ercc5 (113648817): DNA excision repair protein ERCC-5 homolog isoform X1 [K10846]
  xpa (125145201): DNA repair protein complementing XP-A cells [K10847]
  ercc4 (113637160): DNA repair endonuclease XPF [K10848; EC 3.1.-.-]
  ercc1 (113639736): DNA excision repair protein ERCC-1 [K10849]
  polr2m (113636831): DNA-directed RNA polymerase II subunit GRINL1A [K21987]
  uvssa (113647805): UV-stimulated scaffold protein A [K23720]

The pathway described above: Nucleotide excision repair - Tachysurus fulvidraco (yellow catfish)
KEGG pathway tfd03420
Class: Genetic Information Processing > Replication and repair
